Purine nucleoside salvage in Dictyobacter arantiisoli

Class: Purine metabolism. Proteins placed by automatic annotation (unreviewed entries).

Member: purine-nucleoside phosphorylase (EC 2.4.2.1). Genes: deoD (KDI_06430, A0A5A5T7Z0)
  a purine 2'-deoxy-D-ribonucleoside + phosphate = a purine nucleobase + 2-deoxy-alpha-D-ribose 1-phosphate [RHEA:36431]
